ecModel_batch (Yeast-Species-GEMs, ec_Zygosaccharomyces_rouxii_GEM): Sphingolipid metabolism
Organism: Zygosaccharomyces rouxii
77 reactions and 9 genes.

1. IPS phospholipase C, EC 3.1.4.-
   H2O + mannosylinositol phosphorylceramide A (C24) → ceramide-1 (C24) + mannose-1D-myo-inositol 1-phosphate  (endoplasmic reticulum)
   Genes: C5DYZ6_ZYGRC

2. ceramide-1 hydroxylase (24C), EC 1.-.-.-
   ceramide-1 (C24) + H+ + NADPH + oxygen → ceramide-2 (C24) + H2O + NADP(+)  (endoplasmic reticulum)
   Genes: C5E104_ZYGRC

3. dihydroceramidase, EC 3.5.1.-
   ceramide-2 (C24) → lignoceric acid + phytosphingosine  (endoplasmic reticulum)
   Genes: C5DP19_ZYGRC

4. dihydroceramidase, EC 3.5.1.-
   lignoceric acid + sphinganine → ceramide-1 (C24)  (endoplasmic reticulum)
   Genes: C5DP19_ZYGRC

5. dihydroceramidase (reversible), EC 3.5.1.-
   ceramide-1 (C24) → lignoceric acid + sphinganine  (endoplasmic reticulum)
   Genes: C5DP19_ZYGRC

6. phytoceramidase, EC 3.5.1.-
   lignoceric acid + phytosphingosine → ceramide-2 (C24)  (endoplasmic reticulum)
   Genes: C5DP19_ZYGRC

7. dihydroceramidase, EC 3.5.1.-
   cerotic acid + sphinganine → ceramide-1 (C26)  (endoplasmic reticulum)
   Genes: C5DP19_ZYGRC

8. ceramide-1 hydroxylase (26C), EC 1.-.-.-
   ceramide-1 (C26) + H+ + NADPH + oxygen → ceramide-2 (C26) + H2O + NADP(+)  (endoplasmic reticulum)
   Genes: C5E104_ZYGRC

9. dihydroceramidase, EC 3.5.1.-
   ceramide-2 (C26) → cerotic acid + phytosphingosine  (endoplasmic reticulum)
   Genes: C5DP19_ZYGRC

10. sphingolipid long chain base kinase (phytosphingosine), EC 2.7.1.91
   ATP + phytosphingosine → ADP + H+ + phytosphingosine 1-phosphate  (endoplasmic reticulum)
   Genes: ZYRO0C07084g

11. Phytosphingosine phosphate lyase, EC 4.1.2.27
   phytosphingosine 1-phosphate → 2-hydroxyhexadecanal + O-phosphoethanolamine  (endoplasmic reticulum)
   Genes: C5E100_ZYGRC

12. sphingoid base-phosphate phosphatase (phytosphingosine 1-phosphate), EC 3.1.3.-
   H2O + phytosphingosine 1-phosphate → phosphate + phytosphingosine  (endoplasmic reticulum)
   Genes: ZYRO0D03190g

13. dihydroceramidase (reversible), EC 3.5.1.-
   ceramide-1 (C26) → cerotic acid + sphinganine  (endoplasmic reticulum)
   Genes: C5DP19_ZYGRC

14. phytosphingosine synthesis, EC 1.-.-.-
   H+ + NADPH + oxygen + sphinganine → H2O + NADP(+) + phytosphingosine  (endoplasmic reticulum)
   Genes: C5E104_ZYGRC

15. sphingolipid long chain base kinase (sphinganine), EC 2.7.1.91
   ATP + sphinganine → ADP + H+ + sphinganine 1-phosphate  (endoplasmic reticulum)
   Genes: ZYRO0C07084g

16. sphinganine phosphate lyase, EC 4.1.2.27
   sphinganine 1-phosphate → hexadecanal + O-phosphoethanolamine  (endoplasmic reticulum)
   Genes: C5E100_ZYGRC

17. sphingoid base-phosphate phosphatase (sphinganine 1-phosphatase), EC 3.1.3.-
   H2O + sphinganine 1-phosphate → phosphate + sphinganine  (endoplasmic reticulum)
   Genes: ZYRO0D03190g

18. IPS phospholipase C, EC 3.1.4.-
   H2O + mannosylinositol phosphorylceramide A (C26) → ceramide-1 (C26) + mannose-1D-myo-inositol 1-phosphate  (endoplasmic reticulum)
   Genes: C5DYZ6_ZYGRC

19. IPS phospholipase C, EC 3.1.4.-
   H2O + mannosylinositol phosphorylceramide B' (C24) → ceramide-2' (C24) + mannose-1D-myo-inositol 1-phosphate  (endoplasmic reticulum)
   Genes: C5DYZ6_ZYGRC

20. IPS phospholipase C, EC 3.1.4.-
   H2O + mannosylinositol phosphorylceramide B' (C26) → ceramide-2' (C26) + mannose-1D-myo-inositol 1-phosphate  (endoplasmic reticulum)
   Genes: C5DYZ6_ZYGRC

21. IPS phospholipase C, EC 3.1.4.-
   H2O + mannosylinositol phosphorylceramide B (C24) → ceramide-2 (C24) + mannose-1D-myo-inositol 1-phosphate  (endoplasmic reticulum)
   Genes: C5DYZ6_ZYGRC

22. IPS phospholipase C, EC 3.1.4.-
   H2O + mannosylinositol phosphorylceramide B (C26) → ceramide-2 (C26) + mannose-1D-myo-inositol 1-phosphate  (endoplasmic reticulum)
   Genes: C5DYZ6_ZYGRC

23. IPS phospholipase C, EC 3.1.4.-
   H2O + mannosylinositol phosphorylceramide C (C24) → ceramide-3 (C24) + mannose-1D-myo-inositol 1-phosphate  (endoplasmic reticulum)
   Genes: C5DYZ6_ZYGRC

24. IPS phospholipase C, EC 3.1.4.-
   H2O + mannosylinositol phosphorylceramide C (C26) → ceramide-3 (C26) + mannose-1D-myo-inositol 1-phosphate  (endoplasmic reticulum)
   Genes: C5DYZ6_ZYGRC

25. IPS phospholipase C, EC 3.1.4.-
   H2O + mannosylinositol phosphorylceramide D (C24) → ceramide-4 (C24) + mannose-1D-myo-inositol 1-phosphate  (endoplasmic reticulum)
   Genes: C5DYZ6_ZYGRC

26. IPS phospholipase C, EC 3.1.4.-
   H2O + mannosylinositol phosphorylceramide D (C26) → ceramide-4 (C26) + mannose-1D-myo-inositol 1-phosphate  (endoplasmic reticulum)
   Genes: C5DYZ6_ZYGRC

27. IPS phospholipase C, EC 3.1.4.-
   H2O + inositol phosphomannosylinositol phosphoceramide A (C24) → ceramide-1 (C24) + mannose-(1D-myo-inositol 1-phosphate)2  (endoplasmic reticulum)
   Genes: C5DYZ6_ZYGRC

28. IPS phospholipase C, EC 3.1.4.-
   H2O + inositol phosphomannosylinositol phosphoceramide A (C26) → ceramide-1 (C26) + mannose-(1D-myo-inositol 1-phosphate)2  (endoplasmic reticulum)
   Genes: C5DYZ6_ZYGRC

29. IPS phospholipase C, EC 3.1.4.-
   H2O + inositol phosphomannosylinositol phosphoceramide B' (C24) → ceramide-2' (C24) + mannose-(1D-myo-inositol 1-phosphate)2  (endoplasmic reticulum)
   Genes: C5DYZ6_ZYGRC

30. IPS phospholipase C, EC 3.1.4.-
   H2O + inositol phosphomannosylinositol phosphoceramide B' (C26) → ceramide-2' (C26) + mannose-(1D-myo-inositol 1-phosphate)2  (endoplasmic reticulum)
   Genes: C5DYZ6_ZYGRC

31. IPS phospholipase C, EC 3.1.4.-
   H2O + inositol phosphomannosylinositol phosphoceramide B (C24) → ceramide-2 (C24) + mannose-(1D-myo-inositol 1-phosphate)2  (endoplasmic reticulum)
   Genes: C5DYZ6_ZYGRC

32. IPS phospholipase C, EC 3.1.4.-
   H2O + inositol phosphomannosylinositol phosphoceramide B (C26) → ceramide-2 (C26) + mannose-(1D-myo-inositol 1-phosphate)2  (endoplasmic reticulum)
   Genes: C5DYZ6_ZYGRC

33. IPS phospholipase C, EC 3.1.4.-
   H2O + inositol phosphomannosylinositol phosphoceramide C (C24) → ceramide-3 (C24) + mannose-(1D-myo-inositol 1-phosphate)2  (endoplasmic reticulum)
   Genes: C5DYZ6_ZYGRC

34. IPS phospholipase C, EC 3.1.4.-
   H2O + inositol phosphomannosylinositol phosphoceramide C (C26) → ceramide-3 (C26) + mannose-(1D-myo-inositol 1-phosphate)2  (endoplasmic reticulum)
   Genes: C5DYZ6_ZYGRC

35. IPS phospholipase C, EC 3.1.4.-
   H2O + inositol phosphomannosylinositol phosphoceramide D (C24) → ceramide-4 (C24) + mannose-(1D-myo-inositol 1-phosphate)2  (endoplasmic reticulum)
   Genes: C5DYZ6_ZYGRC

36. IPS phospholipase C, EC 3.1.4.-
   H2O + inositol phosphomannosylinositol phosphoceramide D (C26) → ceramide-4 (C26) + mannose-(1D-myo-inositol 1-phosphate)2  (endoplasmic reticulum)
   Genes: C5DYZ6_ZYGRC

37. IPS phospholipase C, EC 3.1.4.-
   H2O + inositol-P-ceramide A (C24) → 1D-myo-inositol 3-phosphate + ceramide-1 (C24)  (mitochondrion)
   Genes: C5DYZ6_ZYGRC

38. IPS phospholipase C, EC 3.1.4.-
   H2O + inositol-P-ceramide A (C26) → 1D-myo-inositol 3-phosphate + ceramide-1 (C26)  (mitochondrion)
   Genes: C5DYZ6_ZYGRC

39. IPS phospholipase C, EC 3.1.4.-
   H2O + inositol-P-ceramide B' (C24) → 1D-myo-inositol 3-phosphate + ceramide-2' (C24)  (mitochondrion)
   Genes: C5DYZ6_ZYGRC

40. IPS phospholipase C, EC 3.1.4.-
   H2O + inositol-P-ceramide B' (C26) → 1D-myo-inositol 3-phosphate + ceramide-2' (C26)  (mitochondrion)
   Genes: C5DYZ6_ZYGRC

41. IPS phospholipase C, EC 3.1.4.-
   H2O + inositol-P-ceramide B (C24) → 1D-myo-inositol 3-phosphate + ceramide-2 (C24)  (mitochondrion)
   Genes: C5DYZ6_ZYGRC

42. IPS phospholipase C, EC 3.1.4.-
   H2O + inositol-P-ceramide B (C26) → 1D-myo-inositol 3-phosphate + ceramide-2 (C26)  (mitochondrion)
   Genes: C5DYZ6_ZYGRC

43. IPS phospholipase C, EC 3.1.4.-
   H2O + inositol-P-ceramide C (C24) → 1D-myo-inositol 3-phosphate + ceramide-3 (C24)  (mitochondrion)
   Genes: C5DYZ6_ZYGRC

44. IPS phospholipase C, EC 3.1.4.-
   H2O + inositol-P-ceramide C (C26) → 1D-myo-inositol 3-phosphate + ceramide-3 (C26)  (mitochondrion)
   Genes: C5DYZ6_ZYGRC

45. IPS phospholipase C, EC 3.1.4.-
   H2O + inositol-P-ceramide D (C24) → 1D-myo-inositol 3-phosphate + ceramide-4 (C24)  (mitochondrion)
   Genes: C5DYZ6_ZYGRC

46. IPS phospholipase C, EC 3.1.4.-
   H2O + inositol-P-ceramide D (C26) → 1D-myo-inositol 3-phosphate + ceramide-4 (C26)  (mitochondrion)
   Genes: C5DYZ6_ZYGRC

47. IPS phospholipase C, EC 3.1.4.-
   H2O + mannosylinositol phosphorylceramide A (C24) → ceramide-1 (C24) + mannose-1D-myo-inositol 1-phosphate  (mitochondrion)
   Genes: C5DYZ6_ZYGRC

48. IPS phospholipase C, EC 3.1.4.-
   H2O + mannosylinositol phosphorylceramide A (C26) → ceramide-1 (C26) + mannose-1D-myo-inositol 1-phosphate  (mitochondrion)
   Genes: C5DYZ6_ZYGRC

49. IPS phospholipase C, EC 3.1.4.-
   H2O + mannosylinositol phosphorylceramide B' (C24) → ceramide-2' (C24) + mannose-1D-myo-inositol 1-phosphate  (mitochondrion)
   Genes: C5DYZ6_ZYGRC

50. IPS phospholipase C, EC 3.1.4.-
   H2O + mannosylinositol phosphorylceramide B' (C26) → ceramide-2' (C26) + mannose-1D-myo-inositol 1-phosphate  (mitochondrion)
   Genes: C5DYZ6_ZYGRC

51. IPS phospholipase C, EC 3.1.4.-
   H2O + mannosylinositol phosphorylceramide B (C24) → ceramide-2 (C24) + mannose-1D-myo-inositol 1-phosphate  (mitochondrion)
   Genes: C5DYZ6_ZYGRC

52. IPS phospholipase C, EC 3.1.4.-
   H2O + mannosylinositol phosphorylceramide B (C26) → ceramide-2 (C26) + mannose-1D-myo-inositol 1-phosphate  (mitochondrion)
   Genes: C5DYZ6_ZYGRC

53. IPS phospholipase C, EC 3.1.4.-
   H2O + mannosylinositol phosphorylceramide C (C24) → ceramide-3 (C24) + mannose-1D-myo-inositol 1-phosphate  (mitochondrion)
   Genes: C5DYZ6_ZYGRC

54. IPS phospholipase C, EC 3.1.4.-
   H2O + mannosylinositol phosphorylceramide C (C26) → ceramide-3 (C26) + mannose-1D-myo-inositol 1-phosphate  (mitochondrion)
   Genes: C5DYZ6_ZYGRC

55. IPS phospholipase C, EC 3.1.4.-
   H2O + mannosylinositol phosphorylceramide D (C24) → ceramide-4 (C24) + mannose-1D-myo-inositol 1-phosphate  (mitochondrion)
   Genes: C5DYZ6_ZYGRC

56. IPS phospholipase C, EC 3.1.4.-
   H2O + mannosylinositol phosphorylceramide D (C26) → ceramide-4 (C26) + mannose-1D-myo-inositol 1-phosphate  (mitochondrion)
   Genes: C5DYZ6_ZYGRC

57. IPS phospholipase C, EC 3.1.4.-
   H2O + inositol phosphomannosylinositol phosphoceramide A (C24) → ceramide-1 (C24) + mannose-(1D-myo-inositol 1-phosphate)2  (mitochondrion)
   Genes: C5DYZ6_ZYGRC

58. IPS phospholipase C, EC 3.1.4.-
   H2O + inositol phosphomannosylinositol phosphoceramide A (C26) → ceramide-1 (C26) + mannose-(1D-myo-inositol 1-phosphate)2  (mitochondrion)
   Genes: C5DYZ6_ZYGRC

59. IPS phospholipase C, EC 3.1.4.-
   H2O + inositol phosphomannosylinositol phosphoceramide B' (C24) → ceramide-2' (C24) + mannose-(1D-myo-inositol 1-phosphate)2  (mitochondrion)
   Genes: C5DYZ6_ZYGRC

60. IPS phospholipase C, EC 3.1.4.-
   H2O + inositol phosphomannosylinositol phosphoceramide B' (C26) → ceramide-2' (C26) + mannose-(1D-myo-inositol 1-phosphate)2  (mitochondrion)
   Genes: C5DYZ6_ZYGRC

61. IPS phospholipase C, EC 3.1.4.-
   H2O + inositol phosphomannosylinositol phosphoceramide B (C24) → ceramide-2 (C24) + mannose-(1D-myo-inositol 1-phosphate)2  (mitochondrion)
   Genes: C5DYZ6_ZYGRC

62. IPS phospholipase C, EC 3.1.4.-
   H2O + inositol phosphomannosylinositol phosphoceramide B (C26) → ceramide-2 (C26) + mannose-(1D-myo-inositol 1-phosphate)2  (mitochondrion)
   Genes: C5DYZ6_ZYGRC

63. IPS phospholipase C, EC 3.1.4.-
   H2O + inositol phosphomannosylinositol phosphoceramide C (C24) → ceramide-3 (C24) + mannose-(1D-myo-inositol 1-phosphate)2  (mitochondrion)
   Genes: C5DYZ6_ZYGRC

64. IPS phospholipase C, EC 3.1.4.-
   H2O + inositol phosphomannosylinositol phosphoceramide C (C26) → ceramide-3 (C26) + mannose-(1D-myo-inositol 1-phosphate)2  (mitochondrion)
   Genes: C5DYZ6_ZYGRC

65. IPS phospholipase C, EC 3.1.4.-
   H2O + inositol phosphomannosylinositol phosphoceramide D (C24) → ceramide-4 (C24) + mannose-(1D-myo-inositol 1-phosphate)2  (mitochondrion)
   Genes: C5DYZ6_ZYGRC

66. IPS phospholipase C, EC 3.1.4.-
   H2O + inositol phosphomannosylinositol phosphoceramide D (C26) → ceramide-4 (C26) + mannose-(1D-myo-inositol 1-phosphate)2  (mitochondrion)
   Genes: C5DYZ6_ZYGRC

67. IPS phospholipase C, EC 3.1.4.-
   H2O + inositol-P-ceramide A (C24) → 1D-myo-inositol 1-phosphate + ceramide-1 (C24)  (endoplasmic reticulum)
   Genes: C5DYZ6_ZYGRC

68. IPS phospholipase C, EC 3.1.4.-
   H2O + inositol-P-ceramide A (C26) → 1D-myo-inositol 1-phosphate + ceramide-1 (C26)  (endoplasmic reticulum)
   Genes: C5DYZ6_ZYGRC

69. IPS phospholipase C, EC 3.1.4.-
   H2O + inositol-P-ceramide B' (C24) → 1D-myo-inositol 1-phosphate + ceramide-2' (C24)  (endoplasmic reticulum)
   Genes: C5DYZ6_ZYGRC

70. IPS phospholipase C, EC 3.1.4.-
   H2O + inositol-P-ceramide B' (C26) → 1D-myo-inositol 1-phosphate + ceramide-2' (C26)  (endoplasmic reticulum)
   Genes: C5DYZ6_ZYGRC

71. IPS phospholipase C, EC 3.1.4.-
   H2O + inositol-P-ceramide B (C24) → 1D-myo-inositol 1-phosphate + ceramide-2 (C24)  (endoplasmic reticulum)
   Genes: C5DYZ6_ZYGRC

72. IPS phospholipase C, EC 3.1.4.-
   H2O + inositol-P-ceramide B (C26) → 1D-myo-inositol 1-phosphate + ceramide-2 (C26)  (endoplasmic reticulum)
   Genes: C5DYZ6_ZYGRC

73. IPS phospholipase C, EC 3.1.4.-
   H2O + inositol-P-ceramide C (C24) → 1D-myo-inositol 1-phosphate + ceramide-3 (C24)  (endoplasmic reticulum)
   Genes: C5DYZ6_ZYGRC

74. IPS phospholipase C, EC 3.1.4.-
   H2O + inositol-P-ceramide C (C26) → 1D-myo-inositol 1-phosphate + ceramide-3 (C26)  (endoplasmic reticulum)
   Genes: C5DYZ6_ZYGRC

75. IPS phospholipase C, EC 3.1.4.-
   H2O + inositol-P-ceramide D (C24) → 1D-myo-inositol 1-phosphate + ceramide-4 (C24)  (endoplasmic reticulum)
   Genes: C5DYZ6_ZYGRC

76. IPS phospholipase C, EC 3.1.4.-
   H2O + inositol-P-ceramide D (C26) → 1D-myo-inositol 1-phosphate + ceramide-4 (C26)  (endoplasmic reticulum)
   Genes: C5DYZ6_ZYGRC

77. serine palmitotransferase, EC 2.3.1.50
   L-serine + palmitoyl-CoA → 3-ketosphinganine + CO2 + CoA  (endoplasmic reticulum)
   Genes: (ZYRO0E06842g and C5E025_ZYGRC and C5DVJ8_ZYGRC) or (C5E025_ZYGRC and C5DVJ8_ZYGRC)

Genes: C5E104_ZYGRC, C5DP19_ZYGRC, C5DYZ6_ZYGRC, C5E100_ZYGRC, ZYRO0E06842g, C5E025_ZYGRC, C5DVJ8_ZYGRC, ZYRO0D03190g, ZYRO0C07084g